Organism: Gimesia algae. Proteins placed by automatic annotation (unreviewed entries).

Sub-pathway: sn-glycerol 3-phosphate from glycerol
Step 1 of 1: glycerol kinase (EC 2.7.1.30). Genes: glpK (Pan161_50330, A0A517VK04)
  glycerol + ATP = sn-glycerol 3-phosphate + ADP + H(+) [RHEA:21644]

Pathway: glycerol degradation via glycerol kinase pathway (polyol metabolism) in Gimesia algae.
